Organism: Phyllostachys edulis
Source: MapMan bin assignment (PLAZA 5.0)

Genes assigned to this bin (63):
PH02Gene00094, PH02Gene00551, PH02Gene00718, PH02Gene03608, PH02Gene03609, PH02Gene03666, PH02Gene04162, PH02Gene04387, PH02Gene06695, PH02Gene06893, PH02Gene07094, PH02Gene07923, PH02Gene10461, PH02Gene10736, PH02Gene10926, PH02Gene11011, PH02Gene11012, PH02Gene12829, PH02Gene13066, PH02Gene14134, PH02Gene15546, PH02Gene15982, PH02Gene16270, PH02Gene16642, PH02Gene17288,
PH02Gene18619, PH02Gene18918, PH02Gene19411, PH02Gene20213, PH02Gene22099, PH02Gene22181, PH02Gene22183, PH02Gene22644, PH02Gene23308, PH02Gene25030, PH02Gene25678, PH02Gene25718, PH02Gene26300, PH02Gene26735, PH02Gene26797, PH02Gene27319, PH02Gene28345, PH02Gene29604, PH02Gene30227, PH02Gene32403, PH02Gene35317, PH02Gene36754, PH02Gene37745, PH02Gene39836, PH02Gene40936,
PH02Gene41745, PH02Gene42286, PH02Gene42415, PH02Gene43128, PH02Gene43858, PH02Gene44004, PH02Gene44094, PH02Gene44534, PH02Gene47164, PH02Gene49654, PH02Gene49769, PH02Gene50136, PH02Gene50302

MapMan bin: RNA biosynthesis > transcriptional regulation > transcription factor (AS2/LOB)
Identifier: 15.5.24
Parent bin: RNA biosynthesis > transcriptional regulation
